Protein biosynthesis > ribosome biogenesis > small ribosomal subunit (SSU) > SSU processome > pre-40S ribosomal subunit nuclear assembly > UtpA module > assembly factor (SWA1)
Avicennia marina, MapMan bin assignment (PLAZA 5.0)

Identifier: 17.1.3.2.1.2.3
Parent bin: Protein biosynthesis > ribosome biogenesis > small ribosomal subunit (SSU) > SSU processome > pre-40S ribosomal subunit nuclear assembly > UtpA module

Genes assigned to this bin (1):
- MSTRG.12587
